One subsystem of EMBL GEMs Microbacterium barkeri 2011 R4, a genome-scale metabolic model of Microbacterium barkeri 2011 R4: 3 reactions and 1 gene.
The model file names no subsystems; reactions are grouped by the subsystem or pathway that their identifiers have in BiGG, VMH, KEGG or MetaCyc, so a group may be only a fragment of its pathway.

reaction | equation | compartment | EC | gene rule | PMID
FmnRD dependent monooxygenase  methanesulfonate | Methanesulfonate + O2 + Flavin mononucleotide reduced => Formaldehyde + FMN + H+ + H2O + Sulfite | cytosol | - | WP_017202674.1 | -
FMN dependent monooxygenase  hexanesulfonate | O2 + Flavin mononucleotide reduced + Hexanesulfonate => FMN + H+ + H2O + Sulfite + Hexanal | cytosol | - | WP_017202674.1 | -
FMN dependent monooxygenase  taurine | O2 + Taurine + Flavin mononucleotide reduced => FMN + H+ + H2O + Sulfite + Aminoacetaldehyde | cytosol | - | WP_017202674.1 | -

Subsystem: Phosphate and sulfur